Nitrogen metabolism in Bacillus eiseniae FJAT 2352
Subsystem of EMBL GEMs Bacillus eiseniae FJAT 2352, a genome-scale metabolic model of Bacillus eiseniae FJAT 2352. It holds 6 reactions and 2 genes.
The model file names no subsystems; reactions are grouped by the subsystem or pathway that their identifiers have in BiGG, VMH, KEGG or MetaCyc, so a group may be only a fragment of its pathway.

1. Allantoinase, EC 3.5.2.5
   Allantoin + H2O → Allantoate + H+  (cytosol)
   Genes: WP_066189377.1

2. Nitrate reductase (Ubiquinol-8)
   Ubiquinol-8 [cytosol] + Nitrate [periplasm] → Ubiquinone-8 [cytosol] + H2O [periplasm] + Nitrite [periplasm]

3. Nitrite Reductase (Ubiquinole-8, periplasm)
   3 Ubiquinol-8 [cytosol] + 2 H+ [periplasm] + Nitrite [periplasm] → 3 Ubiquinone-8 [cytosol] + 2 H2O [periplasm] + Ammonium [periplasm]

4. Nitric oxide dioxygenase, EC 1.14.12.17
   NADH + 2 Nitric oxide + 2 O2 → H+ + NAD+ + 2 Nitrate  (cytosol)
   Genes: WP_066199645.1

5. Nitric oxide dioxygenase, EC 1.14.12.17
   NADPH + 2 Nitric oxide + 2 O2 → H+ + NADP+ + 2 Nitrate  (cytosol)
   Genes: WP_066199645.1

6. Ureidoglycolate hydrolase, EC 3.5.3.19
   2 H+ + H2O + (-)-Ureidoglycolate → CO2 + Glyoxylate + 2 Ammonium  (cytosol)